Phosphatidylglycerol biosynthesis in Paenalicyclobacillus ferrooxydans

Class: Phospholipid metabolism. Proteins placed by automatic annotation (unreviewed entries).

Sub-pathway: phosphatidylglycerol from CDP-diacylglycerol
Step 1 of 2: CDP-diacylglycerol--glycerol-3-phosphate 1-phosphatidyltransferase (EC 2.7.8.5). Genes: AN477_17935 (A0A0N8PNU0), AN477_22460 (A0A0P9EMR4)
  a CDP-1,2-diacyl-sn-glycerol + sn-glycerol 3-phosphate = a 1,2-diacyl-sn-glycero-3-phospho-(1'-sn-glycero-3'-phosphate) + CMP + H(+) [RHEA:12593]
